MapMan bin: RNA biosynthesis > DNA-binding transcriptional regulation > beta-hairpin exposed by alpha/beta-scaffold structure > TCP transcription factor activity > transcription factor *(TCP)
Species: Solanum tuberosum
Database: MapMan bin assignment (Mercator4 v7, UniTato)
Identifier: 14.5.7.7.1
Parent bin: RNA biosynthesis > DNA-binding transcriptional regulation > beta-hairpin exposed by alpha/beta-scaffold structure > TCP transcription factor activity

Genes assigned to this bin (35):
LOC102586089, PGSC0003DMG400019904, Soltu.DM.01G003810, Soltu.DM.01G032640, Soltu.DM.01G042700, Soltu.DM.02G009190, Soltu.DM.02G010940, Soltu.DM.02G016520, Soltu.DM.02G029980, Soltu.DM.02G030790, Soltu.DM.03G006350, Soltu.DM.03G016530, Soltu.DM.03G016540, Soltu.DM.03G016550, Soltu.DM.03G029160, Soltu.DM.03G030410, Soltu.DM.03G034300, Soltu.DM.04G001360, Soltu.DM.04G005640, Soltu.DM.05G002510, Soltu.DM.05G005900, Soltu.DM.06G020280, Soltu.DM.06G025210, Soltu.DM.06G025480, Soltu.DM.06G026030,
Soltu.DM.07G020450, Soltu.DM.07G023850, Soltu.DM.08G007340, Soltu.DM.08G007360, Soltu.DM.08G026800, Soltu.DM.09G005570, Soltu.DM.10G004690, Soltu.DM.11G012310, Soltu.DM.12G029960, Sotub02g037490
